Vitamin B6 metabolism - Sulfurisphaera javensis
KEGG pathway sjv00750
Organism: Sulfurisphaera javensis (Prokaryotes > Archaea > Thermoproteota > Sulfurisphaera)
Derived from the reference map by orthology, which does not show that the pathway is active here.
Only part of this genome's gene assignments is listed here.
Class: Metabolism > Metabolism of cofactors and vitamins

## Reactions
  D-Ribose 5-phosphate + D-Glyceraldehyde 3-phosphate + L-Glutamine => Pyridoxal phosphate. D-Ribose 5-phosphate + D-Glyceraldehyde 3-phosphate + L-Glutamine <=> Pyridoxal phosphate + L-Glutamate + 3 H2O + Orthophosphate (R10089, EC 4.3.3.6). Catalysed by pyridoxal 5'-phosphate synthase pdxS subunit: pdxS (SJAV_24100); pyridoxal 5'-phosphate synthase pdxT subunit: pdxT (SJAV_24110).
  O-Phospho-4-hydroxy-L-threonine => 4-Hydroxy-L-threonine. O-Phospho-4-hydroxy-L-threonine + H2O <=> 4-Hydroxy-L-threonine + Orthophosphate (R05086, EC 4.2.3.1). Catalysed by threonine synthase: thrC (SJAV_22420).

## Modules complete in this genome
  Pyridoxal phosphate biosynthesis, R5P + glyceraldehyde-3P + glutamine => pyridoxal-P (M00916)
